# Inositol phosphate metabolism - Anaeromyxobacter sp. Fw109-5
KEGG pathway afw00562
Organism: Anaeromyxobacter sp. Fw109-5 (Prokaryotes > Bacteria > Myxococcota > Anaeromyxobacter)
Projected from a reference pathway through KEGG orthologs, so not all of it need apply to this organism.
Class: Metabolism > Carbohydrate metabolism

Reactions:
1D-myo-Inositol 3-phosphate => myo-Inositol. 1D-myo-Inositol 3-phosphate + H2O <=> myo-Inositol + Orthophosphate (R01187, EC 3.1.3.25). Catalysed by myo-inositol-1(or 4)-monophosphatase: Anae109_3449.
Inositol 1-phosphate => myo-Inositol. Inositol 1-phosphate + H2O <=> myo-Inositol + Orthophosphate (R01185, EC 3.1.3.25). Catalysed by myo-inositol-1(or 4)-monophosphatase: Anae109_3449.
3-Oxopropanoate => Acetyl-CoA. 3-Oxopropanoate + CoA + NAD+ <=> Acetyl-CoA + CO2 + NADH + H+ (R00705, EC 1.2.1.18, 1.2.1.27). Catalysed by malonate-semialdehyde dehydrogenase (acetylating) / methylmalonate-semialdehyde dehydrogenase: Anae109_1665.
3-Oxopropanoate => Acetyl-CoA. 3-Oxopropanoate + CoA + NADP+ <=> Acetyl-CoA + CO2 + NADPH + H+ (R00706, EC 1.2.1.18). Catalysed by malonate-semialdehyde dehydrogenase (acetylating) / methylmalonate-semialdehyde dehydrogenase: Anae109_1665.
Glycerone phosphate => D-Glyceraldehyde 3-phosphate. D-Glyceraldehyde 3-phosphate <=> Glycerone phosphate (R01015, EC 5.3.1.1). Catalysed by triosephosphate isomerase (TIM): Anae109_2280.
myo-Inositol => 1D-myo-Inositol 3-phosphate. ATP + myo-Inositol <=> ADP + 1D-myo-Inositol 3-phosphate (R07279, EC 2.7.1.64). Catalysed by 1D-myo-inositol 3-kinase: Anae109_2948.
myo-Inositol 4-phosphate => myo-Inositol. myo-Inositol 4-phosphate + H2O <=> myo-Inositol + Orthophosphate (R01186, EC 3.1.3.25). Catalysed by myo-inositol-1(or 4)-monophosphatase: Anae109_3449.
D-Glucose 6-phosphate <=> 1D-myo-Inositol 3-phosphate (R07324, EC 5.5.1.4). Catalysed by myo-inositol-1-phosphate synthase: Anae109_2277, Anae109_4291.
